Pyruvate metabolism in Candidatus Ruthia magnifica str. Cm (Calyptogena magnifica)
Subsystem of KBase model GCF_000015105.1, a genome-scale metabolic model of Candidatus Ruthia magnifica str. Cm (Calyptogena magnifica). It holds 3 reactions and 5 genes.
The model file names no subsystems; reactions are grouped by the subsystem or pathway that their identifiers have in BiGG, VMH, KEGG or MetaCyc, so a group may be only a fragment of its pathway.

- Oxaloacetate + H+ -> CO2 + Pyruvate in the cytosol. oxaloacetate carboxy-lyase (pyruvate-forming) (EC 1.1.1.38, 1.1.1.40, 4.1.1.112), encoded by RMAG_RS04220 or RMAG_RS04215 or RMAG_RS04210.
- NADP + L-Malate -> NADPH + CO2 + Pyruvate in the cytosol. (S)-Malate:NADP+ oxidoreductase(oxaloacetate-decarboxylating) (EC 1.1.1.40), encoded by RMAG_RS04055.
- (R)-S-Lactoylglutathione <-> GSH + 2-Oxopropanal in the cytosol. (R)-S-Lactoylglutathione methylglyoxal-lyase (isomerizing) (EC 4.4.1.5), encoded by RMAG_RS04855.

Genes: RMAG_RS04220, RMAG_RS04215, RMAG_RS04210, RMAG_RS04055, RMAG_RS04855